A KEGG organism pathway
Organism: Paracoccus aestuarii (Prokaryotes > Bacteria > Alphaproteobacteria > Paracoccus)
Derived from the reference map by orthology, which does not show that the pathway is active here.

[Reaction sequence 1 (genes listed for only part of it)]
Step 1: 5-(2-Hydroxyethyl)-4-methylthiazole => 4-Methyl-5-(2-phosphooxyethyl)thiazole. Reaction R04448. No gene is listed for this step.
Step 2: New starting compound: 4-Amino-5-hydroxymethyl-2-methylpyrimidine => 4-Amino-2-methyl-5-(phosphooxymethyl)pyrimidine. ATP + 4-Amino-5-hydroxymethyl-2-methylpyrimidine <=> ADP + 4-Amino-2-methyl-5-(phosphooxymethyl)pyrimidine (R03471, EC 2.7.1.49). Catalysed by hydroxymethylpyrimidine/phosphomethylpyrimidine kinase: thiD (JHW48_06930).
Step 3: 4-Amino-2-methyl-5-(phosphooxymethyl)pyrimidine => 4-Amino-5-hydroxymethyl-2-methylpyrimidine diphosphate. ATP + 4-Amino-2-methyl-5-(phosphooxymethyl)pyrimidine <=> ADP + 4-Amino-5-hydroxymethyl-2-methylpyrimidine diphosphate (R04509, EC 2.7.4.7). Catalysed by hydroxymethylpyrimidine/phosphomethylpyrimidine kinase: thiD.
Step 4: 4-Amino-5-hydroxymethyl-2-methylpyrimidine diphosphate + 4-Methyl-5-(2-phosphooxyethyl)thiazole => Thiamin monophosphate. 4-Amino-5-hydroxymethyl-2-methylpyrimidine diphosphate + 4-Methyl-5-(2-phosphooxyethyl)thiazole <=> Diphosphate + Thiamin monophosphate (R03223, EC 2.5.1.3). Catalysed by thiamine-phosphate pyrophosphorylase: JHW48_06910, JHW48_10835.

[Further reactions]
  1-Deoxy-D-xylulose 5-phosphate + Iminoglycine + Thiocarboxy-[sulfur-carrier protein] => 2-[(2R,5Z)-2-Carboxy-4-methylthiazol-5(2H)-ylidene]ethyl phosphate. 1-Deoxy-D-xylulose 5-phosphate + Iminoglycine + Thiocarboxy-[sulfur-carrier protein] <=> 2-[(2R,5Z)-2-Carboxy-4-methylthiazol-5(2H)-ylidene]ethyl phosphate + Sulfur-carrier protein + 2 H2O (R10247, EC 2.8.1.10). Catalysed by thiazole synthase: JHW48_06915.
  4-Amino-5-hydroxymethyl-2-methylpyrimidine diphosphate + 2-(2-Carboxy-4-methylthiazol-5-yl)ethyl phosphate => Thiamin monophosphate. 4-Amino-5-hydroxymethyl-2-methylpyrimidine diphosphate + 2-(2-Carboxy-4-methylthiazol-5-yl)ethyl phosphate <=> Thiamin monophosphate + Diphosphate + CO2 (R10712, EC 2.5.1.3). Catalysed by thiamine-phosphate pyrophosphorylase: JHW48_06910, JHW48_10835.
  Glycine => Iminoglycine. Glycine + Oxygen <=> Iminoglycine + Hydrogen peroxide (R07463, EC 1.4.3.19). Catalysed by glycine oxidase: JHW48_01725, JHW48_06925.
  Thiamin monophosphate => Thiamine. Thiamin monophosphate + H2O <=> Thiamine + Orthophosphate (R02135, EC 3.1.3.1, 3.1.3.100). Catalysed by alkaline phosphatase: JHW48_00305; ribosome biogenesis GTPase / thiamine phosphate phosphatase: rsgA (JHW48_00975).
  Thiamine => Thiamin diphosphate. ATP + Thiamine <=> AMP + Thiamin diphosphate (R00619, EC 2.7.6.2). Catalysed by thiamine pyrophosphokinase: JHW48_08355.
  Thiamin diphosphate => Thiamin monophosphate. Thiamin diphosphate + H2O <=> Thiamin monophosphate + Orthophosphate (R00615, EC 3.6.1.-). Catalysed by ribosome biogenesis GTPase / thiamine phosphate phosphatase: rsgA.
  Thiamin diphosphate => Thiamin triphosphate. Thiamin diphosphate + ADP <=> Thiamin triphosphate + AMP (R11319, EC 2.7.4.3). Catalysed by adenylate kinase: JHW48_03595.
  Thiamine => 4-Amino-5-hydroxymethyl-2-methylpyrimidine + 5-(2-Hydroxyethyl)-4-methylthiazole. Thiamine + H2O <=> 4-Amino-5-hydroxymethyl-2-methylpyrimidine + 5-(2-Hydroxyethyl)-4-methylthiazole + H+ (R02133, EC 3.5.99.2). Catalysed by thiaminase (transcriptional activator TenA): JHW48_06895.
  4-Amino-5-aminomethyl-2-methylpyrimidine => 4-Amino-5-hydroxymethyl-2-methylpyrimidine. 4-Amino-5-aminomethyl-2-methylpyrimidine + H2O <=> 4-Amino-5-hydroxymethyl-2-methylpyrimidine + Ammonia (R09993, EC 3.5.99.2). Catalysed by thiaminase (transcriptional activator TenA): JHW48_06895.
  D-Glyceraldehyde 3-phosphate + Pyruvate => 1-Deoxy-D-xylulose 5-phosphate. Pyruvate + D-Glyceraldehyde 3-phosphate <=> 1-Deoxy-D-xylulose 5-phosphate + CO2 (R05636, EC 2.2.1.7). Catalysed by 1-deoxy-D-xylulose-5-phosphate synthase: JHW48_02050.
  [Enzyme]-cysteine + L-Cysteine => [Enzyme]-S-sulfanylcysteine. [Enzyme]-cysteine + L-Cysteine <=> [Enzyme]-S-sulfanylcysteine + L-Alanine (R07460, EC 2.8.1.7). Catalysed by cysteine desulfurase: JHW48_07300.

The pathway described above: Thiamine metabolism - Paracoccus aestuarii
KEGG pathway paex00730
Class: Metabolism > Metabolism of cofactors and vitamins
